L-kynurenine degradation in Streptomyces cahuitamycinicus

Class: Amino-acid degradation. Proteins placed by automatic annotation (unreviewed entries).

Sub-pathway: L-alanine and anthranilate from L-kynurenine
Step 1 of 1: kynureninase (EC 3.7.1.3). Genes: kynU (C1J00_34625, A0A2N8TFH8)
  L-kynurenine + H2O = anthranilate + L-alanine + H(+) [RHEA:16813]
  3-hydroxy-L-kynurenine + H2O = 3-hydroxyanthranilate + L-alanine + H(+) [RHEA:25143]
